Clusters of the STRING functional association network
Organism: Lactobacillus gasseri ATCC 33323 = JCM 1131

Mostly uncharacterized, incl. AAA C-terminal domain, and Coenzyme F420 binding: LGAS_0261, LGAS_RS01280, LGAS_RS04785, LGAS_RS04790, LGAS_RS04845, LGAS_RS04850, LGAS_RS04855, LGAS_RS04860, LGAS_RS04865, LGAS_RS05600, LGAS_RS09825, LGAS_RS08085, LGAS_RS08090
Mixed, incl. AAA C-terminal domain, and methylated-DNA-[protein]-cysteine S-methyltransferase activity: LGAS_RS04845, LGAS_RS04850, LGAS_RS04855, LGAS_RS04860, LGAS_RS04865
Mixed, incl. Amino acid permease, and Dipeptidase: LGAS_0261, LGAS_RS01280, LGAS_RS09825, LGAS_RS08085, LGAS_RS08090
Mixed, incl. Negative regulation of sporulation, and Alkylbase DNA N-glycosylase activity: LGAS_RS00420, LGAS_RS00425, LGAS_RS08040, LGAS_RS08045, LGAS_RS08050, LGAS_RS08055
Mixed, incl. AI-2E family transporter, and 6-O-methylguanine DNA methyltransferase, DNA binding domain: LGAS_RS00180, LGAS_RS00185, LGAS_RS00430, LGAS_RS00435, LGAS_RS02245
Mostly uncharacterized, incl. Carbohydrate kinase, and CoA-transferase family III: LGAS_RS01195, LGAS_RS01200, frc, oxc, LGAS_RS01215, LGAS_RS01220, LGAS_RS02265, LGAS_RS02270, nnrD, LGAS_RS02280, LGAS_RS02300, LGAS_RS02305, LGAS_RS02310
Mixed, incl. Carbohydrate kinase, and 6-O-methylguanine DNA methyltransferase, DNA binding domain: LGAS_RS01195, LGAS_RS02265, LGAS_RS02270, nnrD, LGAS_RS02280, LGAS_RS02300, LGAS_RS02305, LGAS_RS02310
Mixed, incl. CoA-transferase family III, and Membrane transport protein: LGAS_RS01200, frc, oxc, LGAS_RS01215, LGAS_RS01220
Mixed, incl. Toxin-antitoxin complex, and N-acyltransferase activity: LGAS_RS01160, LGAS_RS01165, LGAS_RS01170, LGAS_0240, LGAS_RS01175, LGAS_RS01180, LGAS_RS01185, LGAS_RS01190, LGAS_RS01895, LGAS_RS01900, LGAS_RS01905, LGAS_RS01930, LGAS_RS01935, LGAS_RS01940, rbsU, rbsD, LGAS_RS05125, LGAS_RS05130, LGAS_RS05135, LGAS_RS05140, LGAS_RS05145, LGAS_RS05150, LGAS_RS05230, LGAS_RS05240, LGAS_RS05245, LGAS_RS09250, LGAS_RS09255, LGAS_RS09260
Mixed, incl. Toxin-antitoxin complex, and Arginine and proline metabolism: LGAS_RS01895, LGAS_RS01900, LGAS_RS01905, LGAS_RS01930, LGAS_RS01935, LGAS_RS01940, rbsU, rbsD, LGAS_RS05125, LGAS_RS05130, LGAS_RS05135, LGAS_RS05140, LGAS_RS05145, LGAS_RS05150, LGAS_RS09250, LGAS_RS09255, LGAS_RS09260
Mixed, incl. Arginine and proline metabolism, and Toxin-antitoxin complex: rbsU, rbsD, LGAS_RS05125, LGAS_RS05130, LGAS_RS05135, LGAS_RS05140, LGAS_RS05145, LGAS_RS05150, LGAS_RS09250, LGAS_RS09255, LGAS_RS09260
Mixed, incl. Sugar transport protein, and Phosphorylase superfamily: rbsU, rbsD, LGAS_RS05125, LGAS_RS05130, LGAS_RS05140
Mixed, incl. Toxin-antitoxin complex, and Chloride transport: LGAS_RS01895, LGAS_RS01900, LGAS_RS01905, LGAS_RS01930, LGAS_RS01935, LGAS_RS01940
Mixed, incl. Protein of unknown function (DUF2992), and Positive regulation of molecular function: LGAS_RS01160, LGAS_RS01165, LGAS_RS01170, LGAS_0240, LGAS_RS01175, LGAS_RS01180, LGAS_RS01185, LGAS_RS01190
Mixed, incl. Response to acidic pH, and Thiol protease: LGAS_RS09005, pcp, LGAS_RS09015, LGAS_RS09020, LGAS_RS09035
Mixed, incl. Dipeptidase, and ATPases associated with a variety of cellular activities: LGAS_RS01245, LGAS_RS01250, trpX, LGAS_RS01270, LGAS_RS01275
Chaperone, and Disulfide oxidoreductase activity: LGAS_RS00190, LGAS_RS00900, ftsH, LGAS_RS01385, groS, groL, trxA, hrcA, grpE, dnaK, dnaJ, LGAS_RS05220, clpX, clpP, trxB, LGAS_RS06695, hflX, LGAS_RS08895
Mostly uncharacterized, incl. Viral process, and Enzyme activator activity: LGAS_RS02975, LGAS_RS02980, LGAS_RS02985, LGAS_RS02990, LGAS_RS02995, LGAS_RS03000, LGAS_RS03005, LGAS_RS03010, LGAS_RS03015, LGAS_RS03020, LGAS_RS03025, LGAS_RS03030, LGAS_RS03035, LGAS_RS03040, LGAS_RS03045, LGAS_RS03050, LGAS_RS03055, LGAS_RS03060, LGAS_RS03065, LGAS_RS03070, LGAS_RS03075, LGAS_RS03080, LGAS_RS03085, LGAS_RS03090, LGAS_RS03095, LGAS_RS03100, LGAS_RS03105, LGAS_RS03110, LGAS_RS03115, LGAS_RS03120, LGAS_0633, LGAS_RS03295, LGAS_RS03300, LGAS_RS03310, LGAS_RS03315, LGAS_RS03345, LGAS_RS03350, LGAS_RS03355, LGAS_RS03360, LGAS_RS03365, LGAS_RS03370, LGAS_RS03380, LGAS_RS03385, LGAS_RS03395
Mostly uncharacterized, incl. Viral process, and Enzyme activator activity: LGAS_RS02975, LGAS_RS02980, LGAS_RS02985, LGAS_RS02990, LGAS_RS02995, LGAS_RS03000, LGAS_RS03005, LGAS_RS03010, LGAS_RS03015, LGAS_RS03020, LGAS_RS03025, LGAS_RS03030, LGAS_RS03035, LGAS_RS03040, LGAS_RS03045, LGAS_RS03050, LGAS_RS03055, LGAS_RS03060, LGAS_RS03065, LGAS_RS03075, LGAS_RS03080, LGAS_RS03090, LGAS_RS03295, LGAS_RS03300, LGAS_RS03310, LGAS_RS03315, LGAS_RS03345, LGAS_RS03350, LGAS_RS03355, LGAS_RS03360, LGAS_RS03365, LGAS_RS03370, LGAS_RS03380, LGAS_RS03385, LGAS_RS03395
Mixed, incl. Viral process, and Enzyme activator activity: LGAS_RS02990, LGAS_RS02995, LGAS_RS03005, LGAS_RS03010, LGAS_RS03040, LGAS_RS03045, LGAS_RS03050, LGAS_RS03055, LGAS_RS03060, LGAS_RS03065, LGAS_RS03075, LGAS_RS03080, LGAS_RS03090, LGAS_RS03295, LGAS_RS03300, LGAS_RS03310, LGAS_RS03315, LGAS_RS03345, LGAS_RS03350, LGAS_RS03355, LGAS_RS03360, LGAS_RS03365, LGAS_RS03370, LGAS_RS03380, LGAS_RS03385, LGAS_RS03395
Mixed, incl. Viral process, and Enzyme activator activity: LGAS_RS02990, LGAS_RS02995, LGAS_RS03005, LGAS_RS03010, LGAS_RS03040, LGAS_RS03045, LGAS_RS03050, LGAS_RS03055, LGAS_RS03060, LGAS_RS03065, LGAS_RS03075, LGAS_RS03080, LGAS_RS03090
Mixed, incl. Entry into host: LGAS_RS03040, LGAS_RS03060, LGAS_RS03075, LGAS_RS03080, LGAS_RS03090
Chaperone, and Serine protease: LGAS_RS00900, LGAS_RS01385, groS, groL, hrcA, grpE, dnaK, dnaJ, clpX, clpP, LGAS_RS06695, LGAS_RS08895
Mixed, incl. Virion assembly, and Enzyme activator activity: LGAS_RS02990, LGAS_RS02995, LGAS_RS03005, LGAS_RS03010, LGAS_RS03045, LGAS_RS03050
Mixed, incl. Viral process, and Enzyme activator activity: LGAS_RS03295, LGAS_RS03300, LGAS_RS03310, LGAS_RS03315, LGAS_RS03345, LGAS_RS03350, LGAS_RS03355, LGAS_RS03360, LGAS_RS03365, LGAS_RS03370, LGAS_RS03380, LGAS_RS03385, LGAS_RS03395
Mixed, incl. Entry into host: LGAS_RS03345, LGAS_RS03365, LGAS_RS03380, LGAS_RS03385, LGAS_RS03395
Stress response, and Protein folding chaperone: groS, groL, hrcA, grpE, dnaK, dnaJ
Mixed, incl. Virion assembly, and Enzyme activator activity: LGAS_RS03295, LGAS_RS03300, LGAS_RS03310, LGAS_RS03315, LGAS_RS03350, LGAS_RS03355
Uncharacterized: LGAS_RS03015, LGAS_RS03020, LGAS_RS03025, LGAS_RS03030, LGAS_RS03035
Mixed, incl. Lysozyme activity, and Coiled coil: LGAS_RS03095, LGAS_RS03100, LGAS_RS03105, LGAS_RS03110, LGAS_RS03115, LGAS_RS03120
Mostly uncharacterized, incl. HNH nucleases, and Transposase activity: LGAS_RS03280, LGAS_RS03285, LGAS_RS03290, LGAS_RS03305, LGAS_RS03320, LGAS_RS03325, LGAS_RS03330, LGAS_RS03335, LGAS_RS03340, LGAS_0681, LGAS_RS03375, LGAS_RS03390, LGAS_RS03400, LGAS_RS03405, LGAS_RS03410, LGAS_RS03415, LGAS_RS03420, LGAS_RS03425, LGAS_0696
Mostly uncharacterized, incl. Glycosyl hydrolases family 25: LGAS_RS03400, LGAS_RS03405, LGAS_RS03410, LGAS_RS03415, LGAS_RS03420, LGAS_RS03425
Uncharacterized: LGAS_RS03320, LGAS_RS03325, LGAS_RS03330, LGAS_RS03335, LGAS_RS03340
Mostly uncharacterized, incl. DNA recombination, and Helix-turn-helix XRE-family like proteins: LGAS_RS02820, LGAS_RS02825, LGAS_RS02830, LGAS_RS02835, LGAS_RS02840, LGAS_RS02845, LGAS_RS02850, LGAS_RS09630, LGAS_RS02860, LGAS_RS02865, LGAS_RS02870, LGAS_RS02875, LGAS_RS02880, LGAS_RS02885, LGAS_RS02890, LGAS_RS02895, LGAS_RS02905, LGAS_RS02915, LGAS_RS02920, LGAS_RS02925, LGAS_RS02930, LGAS_RS09745, LGAS_RS02935, LGAS_RS02940, LGAS_RS09550, LGAS_RS02945, LGAS_RS03125, LGAS_RS03130, LGAS_RS03135, LGAS_RS03140, LGAS_RS03145, LGAS_RS03150, LGAS_RS03155, LGAS_RS09640, LGAS_RS03165, LGAS_RS03170, LGAS_RS03175, LGAS_RS03180, LGAS_RS03185, LGAS_RS03190, LGAS_RS03195, LGAS_RS03200, LGAS_RS03210, LGAS_RS03220, LGAS_RS03225, LGAS_RS03230, LGAS_RS03235, LGAS_RS09755, LGAS_RS03240, LGAS_RS03245, LGAS_RS09560, LGAS_RS03250
Mostly uncharacterized, incl. Helix-turn-helix XRE-family like proteins, and DNA recombination: LGAS_RS03125, LGAS_RS03130, LGAS_RS03135, LGAS_RS03140, LGAS_RS03145, LGAS_RS03150, LGAS_RS03155, LGAS_RS09640, LGAS_RS03165, LGAS_RS03170, LGAS_RS03175, LGAS_RS03180, LGAS_RS03185, LGAS_RS03190, LGAS_RS03195, LGAS_RS03200, LGAS_RS03210, LGAS_RS03220, LGAS_RS03225, LGAS_RS03230, LGAS_RS03235, LGAS_RS09755, LGAS_RS03240, LGAS_RS03245, LGAS_RS09560, LGAS_RS03250
Mixed, incl. Helix-turn-helix XRE-family like proteins, and Pfam phage integrase family: LGAS_RS03125, LGAS_RS03130, LGAS_RS03135, LGAS_RS03140, LGAS_RS03145, LGAS_RS03150, LGAS_RS03155, LGAS_RS09640, LGAS_RS03165, LGAS_RS03170, LGAS_RS03175, LGAS_RS03180, LGAS_RS03185, LGAS_RS03190, LGAS_RS03195, LGAS_RS03200, LGAS_RS03210
Mixed, incl. Primosome complex, and Helix-turn-helix XRE-family like proteins: LGAS_RS09640, LGAS_RS03165, LGAS_RS03170, LGAS_RS03175, LGAS_RS03180, LGAS_RS03185, LGAS_RS03190, LGAS_RS03195, LGAS_RS03200, LGAS_RS03210
Mixed, incl. Primosome complex, and DNA binding: LGAS_RS03165, LGAS_RS03170, LGAS_RS03175, LGAS_RS03180, LGAS_RS03190
Mixed, incl. Helix-turn-helix XRE-family like proteins, and Proteolysis: LGAS_RS03130, LGAS_RS03135, LGAS_RS03140, LGAS_RS03145, LGAS_RS03150, LGAS_RS03155
Uncharacterized: LGAS_RS09755, LGAS_RS03240, LGAS_RS03245, LGAS_RS09560, LGAS_RS03250
